Pantothenate/CoA biosynthesis in Thermotoga maritima MSB8

Genome GCF_000008545.1 (Thermotogota); 6 of 13 orthologous groups present.

- PanB, Ketopantoate hydroxymethyltransferase (COG0413; EC 2.1.2.11): TM_RS08790 (WP_004082243.1, 270 aa)
  (6R)-5,10-methylene-5,6,7,8-tetrahydrofolate + 3-methyl-2-oxobutanoate + H2O = 2-dehydropantoate + (6S)-5,6,7,8-tetrahydrofolate
- PanD, Aspartate 1-decarboxylase (COG0853; EC 4.1.1.11): TM_RS04800 (WP_004080623.1, 114 aa)
  L-aspartate + H(+) = beta-alanine + CO2
- PanC, Pantothenate synthetase (pantoate--beta-alanine ligase, AMP-forming) (COG0414; EC 6.3.2.1): TM_RS05465 (WP_004080408.1, 280 aa)
  (R)-pantoate + beta-alanine + ATP = (R)-pantothenate + AMP + diphosphate + H(+)
- CoaBC, Phosphopantothenoylcysteine synthetase (COG0452; EC 4.1.1.36;EC 6.3.2.5): TM_RS08585 (WP_004082203.1, 394 aa)
  N-[(R)-4-phosphopantothenoyl]-L-cysteine + H(+) = (R)-4'-phosphopantetheine + CO2; (R)-4'-phosphopantothenate + L-cysteine + CTP = N-[(R)-4-phosphopantothenoyl]-L-cysteine + CMP + diphosphate + H(+)
- CoaD, Phosphopantetheine adenylyltransferase (COG0669; EC 2.7.7.3): TM_RS03795 (WP_004080981.1, 161 aa)
  (R)-4'-phosphopantetheine + ATP + H(+) = 3'-dephospho-CoA + diphosphate
- CoaE, Dephospho-CoA kinase (COG0237; EC 2.7.1.24): TM_RS07035 (WP_004081589.1, 180 aa)
  3'-dephospho-CoA + ATP = ADP + CoA + H(+)
Not found in this genome: PanE (COG1893), GadA (COG0076), aPPS (COG1701), CoaA (COG1072), PanK (COG5146), PoK (COG1829), CAB4 (COG1019)
